Organism: Zea mays B73
Source: MaizeGDB_E2P2_B73 E2P2 pathway table (computationally predicted pathway/genome database)

Reactions in order:
1. β-L-arabinopyranose + ATP => β-L-arabinose 1-phosphate + ADP + H+ (EC 2.7.1.46)
   enzyme: L-arabinokinase, encoded by Zm00001eb145120, Zm00001eb195690, Zm00001eb208110, Zm00001eb227090, Zm00001eb315700, Zm00001eb347750
2. H+ + β-L-arabinose 1-phosphate + UTP => UDP-β-L-arabinopyranose + diphosphate (EC 2.7.7.37)
   no enzyme is linked to this step in the database

Genes (6): Zm00001eb145120, Zm00001eb195690, Zm00001eb208110, Zm00001eb227090, Zm00001eb315700, Zm00001eb347750

This is the pathway UDP-β-L-arabinose biosynthesis II (from β-L-arabinose)

Identifier: PWY-82
Synonyms: UDP-L-arabinose biosynthesis (salvage pathway)
Pathway class: UDP-sugar Biosynthesis
Evidence in the reference record: experimental
References: PMID 14426659, 10517829, 15326166

Summary (from the reference record of this pathway):
General Information: L-Arabinose, the 4-epimer of D-xylose, is a monosaccharide found primarily in plants. It is mainly present in cell wall polymers such as pectic (rhamnogalacturonan I, rhamnogalacturonan II) and hemicellulosic (xylan, xyloglucan) components, as well as in the glycosyl-moieties of proteins such as arabinogalactan proteins and extensions [PMID 10517829, 10640355]. Although little is known of the incorporation of arabinose into these polymers or the contribution of the arabinosyl-substituents to the functions of the wall polymers, it has been demonstrated that arabinose-containing polymers are derived from UDP-L-arabinose, the activated sugar used by arabinosyltransferases. The formation of UDP-L-arabinose occurs via two routes: a) a salvage pathway leading to the formation of UDP-L-arabinose from free arabinose (this pathway), and b) a de novo synthesis route involving the epimerisation of UDP-D-xylose by a UDP-D-xylose 4-epimerase (UDP-β-L-arabinose biosynthesis I (from UDP-α-D-xylose)). In plants, the primary role of the sugar salvage pathways is presumed to be in the recycling of sugars derived from the turnover of macromolecules such as polysaccharides, galactolipids and proteoglycans, which have sugar components. Key Notes on the Enzymes: Numerous bacterial, fungal, and mammalian sugar kinase genes have been isolated and have led to the identification of three evolutionarily distinct gene families: hexokinase, ribokinase and galactokinase families. In plants, few enzymes of the galactokinase have been described: both galactokinase and arabinokinase activities have been reported in cell-free preparations from seedlings of Phaseolus aureus [PMID 14426659, 165743]; additionally, the Arabidopsis thaliana ARA1 gene encoding an arabinose kinase (its activity was detected in crude extracts) has been cloned. The formation of UDP-L-arabinose at the end of the salvage pathway is achieved by a UDP-L-arabinose pyrophosphorylase. An enzyme with such activity has been purified from pea sprouts. This enzyme (USP for 'UDP-sugar pyrophosphorylase') was shown to have a broad range of monosaccharide substrates [PMID 15326166]. Important Note: In cell wall the majority of arabinose is in a furanose, not pyranose, configuration.
